proline biosynthesis I

Organism: Streptococcus pneumoniae D39
Source: SPNE373153Cyc 17.0 (computationally predicted pathway/genome database)

Identifier: PROSYN-PWY
Pathway class: Proline Biosynthesis
Linked pathways: L-glutamate -> Glutamate Biosynthesis
Evidence: computational

Steps:
1. L-glutamate + ATP => L-glutamate-5-phosphate + ADP (EC 2.7.2.11; GLUTKIN-RXN)
   enzyme: gamma-glutamyl kinase, encoded by proB (SPD_0822); located in cytoplasm
2. L-glutamate-5-phosphate + NADPH + H+ => L-glutamate γ-semialdehyde + phosphate + NADP+ (EC 1.2.1.41; GLUTSEMIALDEHYDROG-RXN)
   enzyme: gamma-glutamyl phosphate reductase, encoded by proA (SPD_0823); located in cytoplasm
3. L-glutamate γ-semialdehyde <=> H+ + H2O + (S)-1-pyrroline-5-carboxylate (SPONTPRO-RXN; spontaneous)
4. (S)-1-pyrroline-5-carboxylate + NAD(P)H + 2 H+ => L-proline + NAD(P)+ (EC 1.5.1.2; PYRROLINECARBREDUCT-RXN)
   enzyme: pyrroline-5-carboxylate reductase, encoded by proC (SPD_0824); located in cytoplasm

Genes (3): proB, proA, proC
